L-leucine biosynthesis in Elaphomyces granulatus

Class: Amino-acid biosynthesis. Proteins placed by automatic annotation (unreviewed entries).

Sub-pathway: L-leucine from 3-methyl-2-oxobutanoate
Step 3 of 4: 3-isopropylmalate dehydrogenase (EC 1.1.1.85). Genes: Egran_00175 (A0A232M6M8)
  (2R,3S)-3-isopropylmalate + NAD(+) = 4-methyl-2-oxopentanoate + CO2 + NADH [RHEA:32271]
